MapMan bin: Cell cycle organisation > cell cycle control > regulation > MuvB/DREAM regulatory complexes > E2F-DP dimer > component DPa/b
Species: Olea europaea
Database: MapMan bin assignment (PLAZA 5.0)
Identifier: 13.1.2.1.4.2
Parent bin: Cell cycle organisation > cell cycle control > regulation > MuvB/DREAM regulatory complexes > E2F-DP dimer

Genes assigned to this bin (4):
- Oeu057786.1
- Oeu059350.2
- Oeu059351.1
- Oeu021495.1
